Pentose and glucuronate interconversion in Aquibium oceanicum

Class: Carbohydrate metabolism. Proteins placed by automatic annotation (unreviewed entries).

Member: mannonate dehydratase (EC 4.2.1.8). Genes: uxuA (BSQ44_22750, A0A1L3SX48)
  D-mannonate = 2-dehydro-3-deoxy-D-gluconate + H2O [RHEA:20097]
Member: glucuronate isomerase (EC 5.3.1.12). Genes: uxaC (BSQ44_05205, A0A1L3SN58)
  aldehydo-D-galacturonate = keto-D-tagaturonate [RHEA:27702]
  D-glucuronate = D-fructuronate [RHEA:13049]
